Betaine biosynthesis via choline pathway in Pseudomonas kairouanensis

Class: Amine and polyamine biosynthesis. Proteins placed by automatic annotation (unreviewed entries).

Sub-pathway: betaine from betaine aldehyde
Step 1 of 1: betaine-aldehyde dehydrogenase (EC 1.2.1.8); choline dehydrogenase (EC 1.1.99.1). Genes: betA (DYL59_30150, A0A4Z0ACY4)
  betaine aldehyde + NAD(+) + H2O = glycine betaine + NADH + 2 H(+) [RHEA:15305]
  choline + A = betaine aldehyde + AH2 [RHEA:17433]
Step 1 of 1: betaine-aldehyde dehydrogenase (EC 1.2.1.8). Genes: betB (DYL59_30155, A0A4Z0ADZ6)
  betaine aldehyde + NAD(+) + H2O = glycine betaine + NADH + 2 H(+) [RHEA:15305]
  betaine aldehyde + NADP(+) + H2O = glycine betaine + NADPH + 2 H(+) [RHEA:30067]

Not placed at a step:
Other members. Genes: betI (DYL59_30160, A0A4Z0ADG6)
